Organism: Anthoceros agrestis
Source: MapMan bin assignment (PLAZA 5.0)

Component SF3A1 (1):
AagrBONN_evm.TU.Sc2ySwM_362.2665

Component SF3A2 (3):
AagrBONN_evm.TU.Sc2ySwM_344.3364, AagrBONN_evm.TU.Sc2ySwM_344.3466, AagrBONN_evm.TU.Sc2ySwM_344.454

Component SF3A3 (1):
AagrBONN_evm.TU.Sc2ySwM_368.1804

MapMan bin: RNA processing > pre-mRNA splicing > U2-type-intron-specific major spliceosome > U2 small nuclear ribonucleoprotein particle (snRNP) > splicing factor 3A complex
Identifier: 16.2.1.2.3
Parent bin: RNA processing > pre-mRNA splicing > U2-type-intron-specific major spliceosome > U2 small nuclear ribonucleoprotein particle (snRNP)
Child terms with annotated genes: RNA processing > pre-mRNA splicing > U2-type-intron-specific major spliceosome > U2 small nuclear ribonucleoprotein particle (snRNP) > splicing factor 3A complex > component SF3A1 (1); RNA processing > pre-mRNA splicing > U2-type-intron-specific major spliceosome > U2 small nuclear ribonucleoprotein particle (snRNP) > splicing factor 3A complex > component SF3A2 (3); RNA processing > pre-mRNA splicing > U2-type-intron-specific major spliceosome > U2 small nuclear ribonucleoprotein particle (snRNP) > splicing factor 3A complex > component SF3A3 (1)
